# Cell cycle organisation > cell cycle control > cyclin-dependent regulation > cyclin activities > cyclin (CYL1)

Organism: Zoysia japonica ssp. nagirizaki
Source: MapMan bin assignment (PLAZA 5.0)

Genes assigned to this bin (1):
- Zjn_sc00002.1.g17260.1.sm.mkhc

Identifier: 13.1.1.1.10
Parent bin: Cell cycle organisation > cell cycle control > cyclin-dependent regulation > cyclin activities
